Organism: Fodinibius sediminis. Proteins placed by automatic annotation (unreviewed entries).

Member: cytochrome-c oxidase (EC 7.1.1.9). Genes: SAMN06265218_105154 (A0A521C8V8)
  4 Fe(II)-[cytochrome c] + O2 + 8 H(+)(in) = 4 Fe(III)-[cytochrome c] + 2 H2O + 4 H(+)(out) [RHEA:11436]

Pathway: oxidative phosphorylation (energy metabolism) in Fodinibius sediminis.
